Organism: Monascus purpureus. Proteins placed by automatic annotation (unreviewed entries).

Sub-pathway: CDP-diacylglycerol from sn-glycerol 3-phosphate
Step 3 of 3: phosphatidate cytidylyltransferase (EC 2.7.7.41). Genes: MPDQ_005295 (A0A507QWJ9)
  a 1,2-diacyl-sn-glycero-3-phosphate + CTP + H(+) = a CDP-1,2-diacyl-sn-glycerol + diphosphate [RHEA:16229]

Not placed at a step:
Other members. Genes: TAM41 (MPDQ_003516, A0A507R1D7)

Pathway: CDP-diacylglycerol biosynthesis (phospholipid metabolism) in Monascus purpureus.
